Vibrio anguillarum Ba35-E2-R1

Carbohydrate-active enzymes of this genome, by CAZy family (locus or protein name [GenBank protein]).
Taxonomy ID: 55601
Lineage: cellular organisms; Bacteria; Pseudomonadati; Pseudomonadota; Gammaproteobacteria; Vibrionales; Vibrionaceae; Vibrio
Glycoside Hydrolases (GH) in 38 proteins; GlycosylTransferases (GT) in 28 proteins; Carbohydrate Esterases (CE) in 3 proteins; Auxiliary Activitys (AA) in 1 proteins; Carbohydrate-Binding Modules (CBM) in 19 proteins

GH2
  DEB11_00420 [AXN16229.1]
GH3
  DEB11_11050 [AXN18224.1]
  DEB11_15255 [AXN19060.1]
GH9
  DEB11_11545 [AXN18315.1]
GH13
  DEB11_10155 (TreC) [AXN18054.1]
  DEB11_14495 [AXN18913.1]
  DEB11_16255 [AXN19254.1]
  DEB11_16450 [AXN19291.1]
  DEB11_09205 [AXN17880.1]
GH18
  DEB11_13720 [AXN18772.1]
GH18+CBM5
  DEB11_16105 [AXN19224.1]
GH19+CBM5
  DEB11_10705 [AXN18158.1]
GH20
  DEB11_11555 [AXN18317.1]
  DEB11_04440 [AXN16985.1]
GH23
  DEB11_10355 [AXN18092.1]
  DEB11_12535 [AXN18496.1]
  DEB11_11015 [AXN18217.1]
GH23+CBM50+CBM50+CBM50
  DEB11_04360 [AXN16970.1]
GH32
  DEB11_07075 [AXN17473.1]
GH36
  DEB11_08420 [AXN17727.1]
GH73
  DEB11_04555 [AXN17007.1]
GH77
  DEB11_15415 [AXN19090.1]
GH94
  DEB11_11560 [AXN18318.1]
GH102
  DEB11_04010 [AXN16905.1]
GH103
  DEB11_09260 [AXN17889.1]
GH133
  DEB11_16240 [AXN19251.1]
GHnc
  DEB11_15935 [AXN19191.1]
  DEB11_07605 [AXN17575.1]
  DEB11_05440 (MltG) [AXN17164.1]
  DEB11_09955 [AXN18019.1]
GT1
  DEB11_03230 [AXN16757.1]
GT2
  DEB11_01830 [AXN16488.1]
  DEB11_01675 [AXN16460.1]
  DEB11_01865 [AXN16495.1]
  DEB11_05815 [AXN17238.1]
  DEB11_01870 [AXN16496.1]
  DEB11_01855 [AXN16493.1]
  DEB11_10085 [AXN18043.1]
  DEB11_01690 [AXN16463.1]
GT4
  DEB11_01960 [AXN16514.1]
  DEB11_01945 [AXN16511.1]
  DEB11_10070 [AXN18040.1]
GT4+CE4
  DEB11_01735 [AXN16472.1]
GT5
  DEB11_08575 [AXN17757.1]
GT9
  DEB11_01725 (WaaF) [AXN16470.1]
  DEB11_01680 [AXN16461.1]
  DEB11_01670 [AXN16459.1]
GT19
  DEB11_04315 [AXN16962.1]
GT26
  DEB11_10045 [AXN18036.1]
GT28
  DEB11_03630 (MurG) [AXN16834.1]
GT30
  DEB11_01710 [AXN16467.1]
GT32
  DEB11_01715 [AXN16468.1]
GT35
  DEB11_15420 [AXN19091.1]
GT51
  DEB11_11625 (MrcB) [AXN18331.1]
  DEB11_02450 [AXN16608.1]
GT119
  DEB11_03625 [AXN16833.1]
  DEB11_09950 [AXN18018.1]
GT121
  DEB11_01730 [AXN16471.1]
CE9
  DEB11_09745 [AXN17978.1]
CE11
  DEB11_03655 [AXN16839.1]
AA10+CBM5
  DEB11_15145 [AXN19039.1]
CBM4+GH9
  DEB11_09580 [AXN17949.1]
CBM5
  DEB11_00085 [AXN18622.1]
CBM5+CBM73+GH18
  DEB11_09245 [AXN17886.1]
CBM5+GH18
  DEB11_13970 [AXN18817.1]
CBM34+GH13
  DEB11_17110 [AXN19419.1]
CBM41+CBM48+GH13+GH13
  DEB11_06785 (PulA) [AXN17418.1]
CBM48+GH13
  DEB11_16225 (GlgX) [AXN19248.1]
  DEB11_15410 [AXN19089.1]
CBM50
  DEB11_00725 [AXN16286.1]
  DEB11_11940 [AXN18389.1]
CBM50+CBM50+CBM50
  DEB11_13085 [AXN18591.1]
CBM69
  DEB11_17080 [AXN19413.1]
CBM73+GH18
  DEB11_01585 [AXN16444.1]